Proteasome - Sulfodiicoccus acidiphilus
KEGG pathway sacd03050
Organism: Sulfodiicoccus acidiphilus (Prokaryotes > Archaea > Thermoproteota > Sulfodiicoccus)
Projected from a reference pathway through KEGG orthologs, so not all of it need apply to this organism.
Class: Genetic Information Processing > Folding, sorting and degradation

[Genes]
  HS1genome_0365: nucleotidase [K03420]
  HS1genome_0266: proteasome subunit alpha [K03432; EC 3.4.25.1]
  HS1genome_0371: proteasome subunit beta [K03433; EC 3.4.25.1]
  HS1genome_0957: proteasome subunit beta [K03433; EC 3.4.25.1]
